Tricarboxylic acid cycle in Jeotgalibacillus soli

Class: Carbohydrate metabolism. Proteins placed by automatic annotation (unreviewed entries).

Sub-pathway: (S)-malate from fumarate
Step 1 of 1: fumarate hydratase (EC 4.2.1.2). Genes: fumC (KP78_19280, A0A0C2RV29)
  (S)-malate = fumarate + H2O [RHEA:12460]

Sub-pathway: oxaloacetate from (S)-malate (quinone route)
Step 1 of 1: malate dehydrogenase (quinone) (EC 1.1.5.4). Genes: mqo (KP78_39250, A0A0C2V0V9)
  (S)-malate + a quinone = a quinol + oxaloacetate [RHEA:46012]

Sub-pathway: isocitrate from oxaloacetate
Step 1 of 2: citrate synthase (unknown stereospecificity) (EC 2.3.3.16); citrate (Si)-synthase (EC 2.3.3.1). Genes: KP78_02800 (A0A0C2RNQ8), KP78_36420 (A0A0C2VII2)
  oxaloacetate + acetyl-CoA + H2O = citrate + CoA + H(+) [RHEA:16845]
Step 2 of 2: aconitate hydratase (EC 4.2.1.3). Genes: KP78_28520 (A0A0C2VMS6)
  citrate = D-threo-isocitrate [RHEA:10336]

Sub-pathway: succinate from succinyl-CoA (ligase route)
Step 1 of 1: succinate--CoA ligase (ADP-forming) (EC 6.2.1.5); succinate--CoA ligase (GDP-forming) (EC 6.2.1.4). Genes: sucD (KP78_24160, A0A0C2V7D8), sucC (KP78_24150, A0A0C2VK70)
  succinate + ATP + CoA = succinyl-CoA + ADP + phosphate [RHEA:17661]
  GTP + succinate + CoA = succinyl-CoA + GDP + phosphate [RHEA:22120]
